Pathway: Novobiocin biosynthesis - Staphylococcus agnetis
KEGG pathway sagq00401
Organism: Staphylococcus agnetis (Prokaryotes > Bacteria > Bacilli > Staphylococcus)
Derived from the reference map by orthology, which does not show that the pathway is active here.
Class: Metabolism > Biosynthesis of other secondary metabolites

Reactions
* L-Tyrosine <=> 3-(4-Hydroxyphenyl)pyruvate. L-Tyrosine + 2-Oxoglutarate <=> 3-(4-Hydroxyphenyl)pyruvate + L-Glutamate (R00734, EC 2.6.1.9). Catalysed by histidinol-phosphate aminotransferase: EP23_08420, hisC (EP23_12045).
* Prephenate => 3-(4-Hydroxyphenyl)pyruvate. Prephenate + NAD+ <=> 3-(4-Hydroxyphenyl)pyruvate + CO2 + NADH + H+ (R01728, EC 1.3.1.12). Catalysed by prephenate dehydrogenase: EP23_02870.
